Organism: Caproicibacterium amylolyticum. Proteins placed by automatic annotation (unreviewed entries).

Member: phosphatidylglycerol--prolipoprotein diacylglyceryl transferase (EC 2.5.1.145). Genes: lgt (H6X83_03585, A0A7G9WJ63)
  L-cysteinyl-[prolipoprotein] + a 1,2-diacyl-sn-glycero-3-phospho-(1'-sn-glycerol) = an S-1,2-diacyl-sn-glyceryl-L-cysteinyl-[prolipoprotein] + sn-glycerol 1-phosphate + H(+) [RHEA:56712]

Pathway: lipoprotein biosynthesis (diacylglyceryl transfer) (protein modification) in Caproicibacterium amylolyticum.
